Target: Litaf
Organism: Mus musculus (translated from human by orthology)
Identifier: Q9JLJ0
Protein name: Lipopolysaccharide-induced tumor necrosis factor-alpha factor homolog

Regulation collected from pathway and interaction resources:
Signalling regulators without a cited paper, each inhibits Litaf: Slpi [Wang]
Tp53 (Cellular tumor antigen p53) induces transcription of Litaf [ExTRI, GEREDB, PAZAR, ReMap, RegNetwork, TFactS, TRED, DoRothEA confidence A; PMID 10321740, 15197774, 17283168, 21836606]
Bcl6 (B-cell lymphoma 6 protein homolog) represses transcription of Litaf [ExTRI, ReMap, SIGNOR, TRRUST, DoRothEA confidence A; PMID 23795761]
Foxp3 (Forkhead box protein P3) regulates transcription of Litaf [HTRIdb; PMID 20554955]
Binding partners, no direction known: Bag3 [HuRI, IntAct; PMID 25416956, 31515488, 32296183]; Comt [HPRD, SPIKE; PMID 16169070]; Hgs [HINT, IntAct; PMID 25910212, 25416956, 31515488]; Hip1 [HuRI, IntAct; PMID 32296183, 32814053]; Hpcal1 [HuRI, IntAct; PMID 32296183]; Hpcal4 [HINT, HuRI, IntAct; PMID 33961781, 32296183]; Nedd4 [BioGRID, HINT, HPRD, IntAct; PMID 27927196, 16118794, 33961781, 11042109]; Radil [HPRD, SPIKE; PMID 16169070]; Stam2 [HINT, HuRI, IntAct; PMID 25910212, 25416956, 31515488, 32296183]; Ubqln1 [HINT, IntAct; PMID 25910212, 25416956]; Wwox [HINT, HuRI, IntAct, Lit-BM-17; PMID 15064722]